MapMan bin: Coenzyme metabolism > chlorophyll metabolism > chlorophyll biosynthesis > magnesium-chelatase complex
Species: Arabidopsis thaliana
Database: MapMan bin assignment (MapMan store resource 532)
Identifier: 7.13.1.1
Parent bin: Coenzyme metabolism > chlorophyll metabolism > chlorophyll biosynthesis
Child terms with annotated genes: Coenzyme metabolism > chlorophyll metabolism > chlorophyll biosynthesis > magnesium-chelatase complex > component CHLD (1); Coenzyme metabolism > chlorophyll metabolism > chlorophyll biosynthesis > magnesium-chelatase complex > component CHLH (1); Coenzyme metabolism > chlorophyll metabolism > chlorophyll biosynthesis > magnesium-chelatase complex > component CHLI (2); Coenzyme metabolism > chlorophyll metabolism > chlorophyll biosynthesis > magnesium-chelatase complex > accessory component GUN4 (1)

Coenzyme metabolism > chlorophyll metabolism > chlorophyll biosynthesis > magnesium-chelatase complex > component CHLD (1):
ALB1

Coenzyme metabolism > chlorophyll metabolism > chlorophyll biosynthesis > magnesium-chelatase complex > component CHLH (1):
- GUN5 (magnesium-chelatase subunit chlH, chloroplast, putative / Mg-protoporphyrin IX chelatase, putative (CHLH))

Coenzyme metabolism > chlorophyll metabolism > chlorophyll biosynthesis > magnesium-chelatase complex > component CHLI (2):
CHLI1, CHLI2

Coenzyme metabolism > chlorophyll metabolism > chlorophyll biosynthesis > magnesium-chelatase complex > accessory component GUN4 (1):
- GUN4 (protein GENOMES UNCOUPLED 4)
